Organism: Petunia axillaris
Source: MapMan bin assignment (PLAZA 5.0)

Genes assigned to this bin (2):
- Peaxi162Scf01056g00030
- Peaxi162Scf01056g00029

MapMan bin: Amino acid metabolism > degradation > proline > proline dehydrogenase
Identifier: 4.2.3.1
Parent bin: Amino acid metabolism > degradation > proline
